MapMan bin: Lipid metabolism > fatty acid biosynthesis > plastidial fatty acid synthase (ptFAS) system > elongation of exogenous fatty acid chains
Species: Brachypodium distachyon
Database: MapMan bin assignment (PLAZA 5.0)
Identifier: 5.1.4.6
Parent bin: Lipid metabolism > fatty acid biosynthesis > plastidial fatty acid synthase (ptFAS) system
Child terms with annotated genes: Lipid metabolism > fatty acid biosynthesis > plastidial fatty acid synthase (ptFAS) system > elongation of exogenous fatty acid chains > medium-chain acyl-ACP synthetase (1)

Lipid metabolism > fatty acid biosynthesis > plastidial fatty acid synthase (ptFAS) system > elongation of exogenous fatty acid chains > medium-chain acyl-ACP synthetase (1):
- LOC100832904 (probable acyl-activating enzyme 16, chloroplastic)
